2-Oxoglutarate Decarboxylation to Succinyl-CoA (SMP0331137, PW336834)

Organism: Paenibacillus lactis 154
Category: Metabolite Pathway / Metabolic
Propagated by homology from SMP0002120

Description:
2-oxoglutarate dehydrogenase complex is consisted of oxoglutarate decarboxylase, dihydrolipoyl succinyltransferase and dihydrolipoyl dehydrogenase), which is a rate-limiting enzyme of the citric acid cycle (TCA cycle) in prokaryote. The reaction that catalyzed by 2-oxoglutarate dehydrogenase complex can be generalized as 2-oxoglutarate + coenzyme A + NAD+ → succinyl-CoA + CO2 + NADH. During the OGDHC reaction cycle, 2-oxoglutarate is bound and decarboxylated by E1(o), a thiamin-diphosphate cofactor containing enzyme. The succinyl group is transferred to the lipoyl domain of E2(o) where it is carried to the active site and transferred to coenzyme A, forming succinyl-CoA. During this transfer the lipoyl group is reduced to dihydrolipoyl. The succinyl-CoA is released and the lipoyl domain of E2(o) is oxidized by E3 via transfer of protons to NAD, forming NADH and regenerating the lipoyl group back to lipoyllysine for another cycle. Under aerobic growth conditions the OGDHC not only catalyzes a key reaction in the TCA cycle, it also provides succinyl-CoA for methionine and lysine biosynthesis, the latter pathway also leading to peptidoglycan biosynthesis. The synthesis of the OGDHC is repressed by anaerobiosis and is also subject to glucose repression. It is induced by aerobic growth on acetate. (EcoCyc)

Compounds and other labels in the diagram:
a [2-oxoglutarate dehydrogenase E2 protein] N6-dihydrolipoyl-L-lysine; a [2-oxoglutarate dehydrogenase E2 protein] N6-lipoyl-L-lysine; a [2-oxoglutarate dehydrogenase E2 protein] N6-S-succinyldihydrolipoyl-L-lysine; Carbon dioxide; Coenzyme A; Hydrogen Ion; NAD; NADH; Oxoglutaric acid; Succinyl-CoA